Reactions with no subsystem in Gemmiger formicilis ERR2221191
Subsystem of AGORA2 Gemmiger formicilis ERR2221191, a genome-scale metabolic model of Gemmiger formicilis ERR2221191, version 2.01. It holds 1 reaction.

1. bio1
   0.0030965 10-Formyltetrahydrofolate + 0.0030965 2-Demethylmenaquinone 8 + 0.0030965 5-Methyltetrahydrofolate + 0.0030965 acyl carrier protein + 0.025011 Peptidoglycan polymer (n subunits) + 0.0030965 Adenosylcobalamin + 0.42793 L-alanine + 0.0030965 S-Adenosyl-L-methionine + 0.2467 L-arginine + 0.20083 L-asparagine + 0.20083 L-aspartate + 40.1102 ATP + 0.0030965 calcium(2+) + 0.0030965 Chloride + 0.010648 cardiolipin (tetraoctadecanoyl, n-C18:0) + 0.010648 cardiolipin (14-methyl-hexadecanoyl, anteiso-C17) + 0.010648 cardiolipin (15-methyl-hexadecanoyl, iso-C17) + 0.0030965 Coenzyme A + 0.0030965 Co2+ + 0.084104 CTP + 0.0030965 Cu2+ + 0.076147 L-cysteine + 0.013459 dATP + 0.01858 dCTP + 0.01858 dGTP + DNA replication + 0.013459 dTTP + 0.0030965 Flavin adenine dinucleotide oxidized + 0.0030965 Fe2+ + 0.0030965 Fe3+ + 0.21909 L-glutamine + 0.21909 L-glutamate + 0.50987 Glycine + 0.001806 glycerol teichoic acid (n=45), linked, unsubstituted + 0.001806 glycerol teichoic acid (n=45), linked, D-ala substituted + 0.001806 glycerol teichoic acid (n=45), linked, glucose substituted + 0.0030965 Reduced glutathione + 0.13541 GTP + 35.5403 Water + 0.079264 L-histidine + 0.2418 L-isoleucine + 0.0030965 potassium + 0.37539 L-leucine + 0.28544 L-lysine + 0.1278 L-methionine + 0.0030965 magnesium + 0.0030965 Mn2+ + 0.0030965 Menaquinone 8 + 0.0030965 Nicotinamide adenine dinucleotide + 0.0030965 Nicotinamide adenine dinucleotide phosphate + 0.010648 phosphatidylethanolamine (dioctadecanoyl, n-C18:0) + 0.010648 Phosphatidylethanolamine (14-methyl-hexadecanoyl, anteiso-C17) + 0.010648 Phosphatidylethanolamine (15-methyl-hexadecanoyl, iso-C17) + 0.010648 Phosphatidylglycerol (dioctadecanoyl, n-C18:0) + 0.010648 Phosphatidylglycerol (14-methyl-hexadecanoyl, anteiso-C17) + 0.010648 Phosphatidylglycerol (15-methyl-hexadecanoyl, iso-C17) + 0.15452 L-phenylalanine + 0.0030965 Protoheme + 0.18435 L-proline + Protein biosynthesis + 0.0030965 Putrescine + 0.0030965 Pyridoxal 5-phosphate + 0.0030965 Ubiquinone-8 + 0.0030965 Riboflavin + RNA transcription + 0.17946 L-serine + 0.0030965 Siroheme + 0.0030965 sulfate + 0.0030965 Spermidine + 0.001885 minor teichoic acid (acetylgalactosamine glucose phosphate, n=30) + 0.0030965 5,6,7,8-Tetrahydrofolate + 0.0030965 Thiamine diphosphate + 0.21107 L-threonine + 0.047202 L-tryptophan + 0.12068 L-tyrosine + 0.025011 Undecaprenyl diphosphate + 0.090832 UTP + 0.35223 L-valine + 0.0030965 Zinc => 0.025011 Peptidoglycan polymer (n-1 subunits) + 40 ADP + 0.0030965 apoprotein + Produced biomass + 0.0030965 Cobinamide + 0.0030965 5,6-Dimethylbenzimidazole + 40 proton + 39.9969 hydrogenphosphate + 0.48459 Diphosphate  (cytoplasm)